Pathway: Galactose metabolism - Polystyrenella longa
KEGG pathway plon00052
Organism: Polystyrenella longa (Prokaryotes > Bacteria > Planctomycetota > Polystyrenella)
Projected from a reference pathway through KEGG orthologs, so not all of it need apply to this organism.
Only part of this genome's gene assignments is listed here.
Class: Metabolism > Carbohydrate metabolism

[Galactose degradation, Leloir pathway, galactose => alpha-D-glucose-1P (module M00632, partly present)]
1) D-Galactose <=> alpha-D-Galactose (R10619, EC 5.1.3.3). Catalysed by aldose 1-epimerase: mro (Pla110_28980), galM (Pla110_40340).
2) alpha-D-Galactose => alpha-D-Galactose 1-phosphate. Reaction R01092.
3) alpha-D-Galactose 1-phosphate + UDP-glucose <=> UDP-alpha-D-galactose + D-Glucose 1-phosphate. UDP-glucose + alpha-D-Galactose 1-phosphate <=> D-Glucose 1-phosphate + UDP-alpha-D-galactose (R00955, EC 2.7.7.12). Catalysed by UDPglucose--hexose-1-phosphate uridylyltransferase: galT (Pla110_05550).
4) UDP-alpha-D-galactose <=> UDP-glucose. UDP-glucose <=> UDP-alpha-D-galactose (R00291, EC 5.1.3.2). Catalysed by UDP-glucose 4-epimerase: Pla110_14680, galE_1 (Pla110_30700).

[Further reactions]
D-Galactonate => 2-Dehydro-3-deoxy-D-galactonate. D-Galactonate <=> 2-Dehydro-3-deoxy-D-galactonate + H2O (R03033, EC 4.2.1.6). Catalysed by galactonate dehydratase: dgoD (Pla110_17090).
D-Tagatose 6-phosphate <=> D-Tagatose 1,6-bisphosphate. D-Tagatose 6-phosphate + ATP <=> D-Tagatose 1,6-bisphosphate + ADP (R03236, EC 2.7.1.11). Catalysed by ATP-dependent phosphofructokinase / diphosphate-dependent phosphofructokinase: pfp_1 (Pla110_19420), pfkA (Pla110_31620), pfp_2 (Pla110_44710).
alpha-D-Glucose <=> alpha-D-Glucose 6-phosphate. ATP + alpha-D-Glucose <=> ADP + alpha-D-Glucose 6-phosphate (R01786, EC 2.7.1.2). Catalysed by glucokinase: glcK_1 (Pla110_00540), glcK_2 (Pla110_03910), glcK_3 (Pla110_26430).
Sucrose => D-Glucose + D-Fructose. Sucrose + H2O <=> D-Fructose + D-Glucose (R00801, EC 3.2.1.26). Catalysed by beta-fructofuranosidase: Pla110_40550.
Raffinose => Melibiose. Raffinose + H2O <=> Melibiose + D-Fructose (R02410, EC 3.2.1.26). Catalysed by beta-fructofuranosidase: Pla110_40550.
Stachyose => D-Gal alpha 1->6D-Gal alpha 1->6D-Glucose. Stachyose + H2O <=> D-Gal alpha 1->6D-Gal alpha 1->6D-Glucose + D-Fructose (R03635, EC 3.2.1.26). Catalysed by beta-fructofuranosidase: Pla110_40550.
D-Glucose 1-phosphate <=> alpha-D-Glucose 6-phosphate (R00959, EC 5.4.2.2). Catalysed by phosphoglucomutase: pgcA (Pla110_36310).
